MapMan bin: Cell wall organisation > cell wall proteins > hydroxyproline-rich glycoprotein activities > arabinogalactan-protein activities > Fasciclin-type arabinogalactan protein (FLA)
Species: Brachypodium distachyon
Database: MapMan bin assignment (PLAZA 5.0)
Identifier: 21.4.1.1.3
Parent bin: Cell wall organisation > cell wall proteins > hydroxyproline-rich glycoprotein activities > arabinogalactan-protein activities

Genes assigned to this bin (21):
- LOC100823152 (fasciclin-like arabinogalactan protein 4)
- LOC100823155 (fasciclin-like arabinogalactan protein 11)
- LOC100823450 (fasciclin-like arabinogalactan protein 11)
- LOC100825043 (fasciclin-like arabinogalactan protein 16)
- LOC100826126 (fasciclin-like arabinogalactan protein 11)
- LOC100827501 (fasciclin-like arabinogalactan protein 1)
- LOC100830994 (fasciclin-like arabinogalactan protein 1)
- LOC100832873 (fasciclin-like arabinogalactan protein 1)
- LOC100833547 (fasciclin-like arabinogalactan protein 7)
- LOC100833960 (fasciclin-like arabinogalactan protein 8)
- LOC100834396 (fasciclin-like arabinogalactan protein 9)
- LOC100836751 (fasciclin-like arabinogalactan protein 4)
- LOC100836917 (fasciclin-like arabinogalactan protein 7)
- LOC100837295 (fasciclin-like arabinogalactan protein 15)
- LOC100838280 (fasciclin-like arabinogalactan protein 11)
- LOC100839170 (fasciclin-like arabinogalactan protein 14)
- LOC100842066 (fasciclin-like arabinogalactan protein 2)
- LOC100842571 (fasciclin-like arabinogalactan protein 7)
- LOC100844402 (fasciclin-like arabinogalactan protein 1)
- LOC100846551 (fasciclin-like arabinogalactan protein 7)
- LOC104581894 (fasciclin-like arabinogalactan protein 8)
